A KEGG organism pathway
Organism: Microcebus murinus (gray mouse lemur) (Eukaryotes > Animals > Mammals > Primates)
Genes are placed on KEGG's reference pathway by orthology. The organism may not use every step.

## Interactions and regulation (reference wiring, genes placed by orthology)
* Key: -> activation, -| inhibition, => induced expression, =| repressed expression, --- binding, -+- dissociation, ..> indirect effect, -/- lost interaction, ... state change.
* [Protein]-N(epsilon)-(carboxymethyl)lysine/[Protein]-N(epsilon)-(carboxyethyl)lysine/[Protein]-pyrraline -> OLR1; AGER
* AGER -> Hydrogen peroxide/Superoxide (indirect effect)
* AGER -> the complex of RAC1 + NOX1/CYBB + CYBA + NCF1 + NCF2 + NCF4 (indirect effect)
* the complex of RAC1 + NOX1/CYBB + CYBA + NCF1 + NCF2 + NCF4 -> Hydrogen peroxide/Superoxide
* Hydrogen peroxide/Superoxide -> SRC (indirect effect)
* SRC -> RAC1; CDC42; HRAS/KRAS/NRAS
* SRC -> JAK2 (indirect effect)
* JAK2 -> STAT3 (phosphorylation)
* HRAS/KRAS/NRAS -> MAPK6/MAPK3/MAPK1; MAPK13 group (MAPK13, MAPK14, MAPK11, MAPK12)
* MAPK13 group -> NFKB1/RELA (indirect effect)
* NFKB1/RELA =| NOS3; BCL2
* NFKB1/RELA -> SELE; SELP; ICAM1; VCAM1; 105859340 [CCL2]; CXCL8; MMP1 group (MMP1, MMP9, 105871610 [MMP1], 105874586 [MMP1], 105874563 [MMP3]); FAS; IL1B; IL6; TNF
* MAPK6/MAPK3/MAPK1 -> NFKB1/RELA (indirect effect)
* CDC42 -> MAP2K4/MAP2K7; MAP2K3/MAP2K6
* MAP2K3/MAP2K6 -> MAPK13 group (phosphorylation)
* MAP2K4/MAP2K7 -> MAPK8/MAPK10/MAPK9 (phosphorylation)
* MAPK8/MAPK10/MAPK9 -> FOS/JUN (phosphorylation)
* FOS/JUN => 105859340 [CCL2]; ICAM1; CXCL8
* RAC1 -> MAP2K4/MAP2K7; MAP2K3/MAP2K6
* OLR1 -> ROCK2
* OLR1 --- ARHGEF1
* OLR1 -> MAPK8/MAPK10/MAPK9; PRKCA; the complex of RAC1 + NOX1/CYBB + CYBA + NCF1 + NCF2 + NCF4 (indirect effect)
* ARHGEF1 -> MMP1/105871610 [MMP1]/105874586 [MMP1]; RHOA/105881031 [RHOA]
* MMP1/105871610 [MMP1]/105874586 [MMP1] -> RHOA/105881031 [RHOA]
* RHOA/105881031 [RHOA] -> ROCK2
* ROCK2 -| NOS3 (phosphorylation)
* PRKCA -> POU2F2/POU2F3/POU2F1 (indirect effect)
* POU2F2/POU2F3/POU2F1 => OLR1; CD40; CD40LG
* POU2F2/POU2F3/POU2F1 =| CYP1A1 group (CYP1A1, CYP2B65, CYP2B6, CYP2B68P, CYP2J90P)
* MAPK8/MAPK10/MAPK9 -| SOD2 (indirect effect)
* PIK3CA group (PIK3CA, PIK3CB, PIK3CD, PIK3R2, PIK3R3, PIK3R1) -> Phosphatidylinositol-3,4,5-trisphosphate
* Phosphatidylinositol-3,4,5-trisphosphate -> AKT1/AKT3/AKT2
* AKT1/AKT3/AKT2 -> BCL2L1/105867140 [BCL2L1]/105870495 [BCL2L1]; BCL2
* AKT1/AKT3/AKT2 -> NOS3 (phosphorylation)
* AKT1/AKT3/AKT2 -| BAX; BAD (phosphorylation)
* HSPD1 group (HSPD1, HSPA6, HSPA8, HSPA2, HSPA4, HSP90AB1, HSP90AA1, HSP90B1, 105854849 [HSPA1_6_8], 105858167 [HSPA1_6_8], 105858168 [HSPA1_6_8]) -> TLR2
* TLR2 -> the complex of MYD88 + TIRAP
* NCF1 -> Hydrogen peroxide/Superoxide (indirect effect)
* LBP --- CD14
* CD14 -> TLR4
* TLR4 -> the complex of MYD88 + TIRAP; TICAM2/105870839 [TIRP]
* TICAM2/105870839 [TIRP] -> TICAM1
* TICAM1 -> the complex of TRAF3/105859313 [TRAF3] + MIB1/MIB2
* the complex of TRAF3/105859313 [TRAF3] + MIB1/MIB2 -> TANK
* TANK -> the complex of TBK1 + IKBKE
* the complex of TBK1 + IKBKE -> IRF7; IRF3 (phosphorylation)
* IRF7 => IFNB1 group (IFNB1, 105874211 [IFNA], 105874212 [IFNA], 105874214 [IFNA], 105874217 [IFNA])
* IRF3 => IFNB1 group
* LY96 --- TLR4
* MYD88 -> the complex of IRAK1 + TRAF6 + IRAK4
* TRAF6 -> the complex of MAP3K7 + TAB1 + TAB2
* MAP3K7 -> CHUK group (CHUK, IKBKB, IKBKG, 105867131 [IKBKA]); MAP2K3/MAP2K6; MAP2K4/MAP2K7 (phosphorylation)
* CHUK group phosphorylates NFKBIA
* NFKB1/RELA => SELE; SELP; ICAM1; VCAM1; 105859340 [CCL2]; CXCL8; MMP1 group; FAS; IL1B; IL6; TNF
* 105879342 [CD36] --- LYN
* LYN -> PTK2; VAV3/VAV1/VAV2
* VAV3/VAV1/VAV2 -> RAC1
* RAC1 -> the complex of NOX1/CYBB + CYBA + NCF1 + NCF2 + NCF4
* the complex of PPARG + RXRA/RXRB/RXRG => 105879342 [CD36]; PPARG
* TLR2/TLR4/TLR6 -> the complex of MYD88 + TIRAP
* TLR2/TLR4/TLR6 -> MAPK6/MAPK3/MAPK1 (indirect effect)
* MAPK6/MAPK3/MAPK1 -> RAP1A/RAP1B (indirect effect)
* RAP1A/RAP1B -> RAC1
* OLR1 -> the complex of NOX1/CYBB + CYBA + NCF1 + NCF2 + NCF4 (indirect effect)
* CYBA -> Hydrogen peroxide/Superoxide
* Hydrogen peroxide/Superoxide -> NFKB1/RELA (indirect effect)
* NFKB1/RELA => CCL5; 105881608 [CCL3]/105881899 [CCL3]/105882215 [CCL3]; CXCL1; IL12A/IL12B; NLRP3; IL18; OLR1
* MYD88 -> the complex of IRAK1 + TRAF6 + IRAK4
* Calcium cation -> CAMK2B group (CAMK2B, CAMK2G, CAMK2D, CAMK2A)
* CAMK2B group -> Hydrogen peroxide (indirect effect)
* TRAF6 -> the complex of MAP3K7 + TAB1 + TAB2
* the complex of MAP3K7 + TAB1 + TAB2 -> CHUK group (phosphorylation)
* NFKBIA -+- NFKB1/RELA
* HSPA5 -| ATF6; EIF2AK3; ERN1
* ERN1 -> TRAF2
* TRAF2 -> MAP3K7; MAP3K5; XBP1
* MAP3K5 -> MAPK8/MAPK10/MAPK9 (phosphorylation)
* MAP3K7 -> NFKB1/RELA (indirect effect)
* EIF2AK3 -> EIF2S1
* EIF2S1 -> ATF4
* ATF4 => DDIT3
* DDIT3 => ERO1A
* ERO1A -> ITPR1 (indirect effect)
* NLRP3 --- 105871038 [PYCARD]
* 105871038 [PYCARD] --- CASP1
* CASP1 -> CASP1
* CASP1 -> IL1B; IL18
* TNFSF10 -> 105857120 [TNFRSF10A_B] group (105857120 [TNFRSF10A_B], 105857162 [TNFRSF10A_B], 105867538 [TNFRSF10A_B], 105872888 [TNFRSF10A_B], 105879846 [TNFRSF10A_B])
* 105857120 [TNFRSF10A_B] group -> CASP8 (indirect effect)
* CASP8 -> BID; CASP6/105882888 [CASP6]; CASP3/105880624 [CASP3]; CASP7
* VLDLR -> PIK3CA group
* Phosphatidylinositol-3,4,5-trisphosphate -> PDPK1; PLCB1 group (PLCB1, PLCB2, PLCB3, PLCB4, PLCG1)
* PLCB1 group -> D-myo-Inositol 1,4,5-trisphosphate
* PDPK1 -> AKT1/AKT3/AKT2
* AKT1/AKT3/AKT2 -| GSK3B (phosphorylation)
* GSK3B -| NFATC1/NFATC2/NFATC3 (phosphorylation)
* Calcium cation --- CALM2 group (CALM2, CALM3, CALML4, CALM1, CALML6, 105858210 [CALM], 105870055 [CALM])
* CALM2 group -> PPP3CC group (PPP3CC, PPP3CA, PPP3CB, PPP3R1, PPP3R2)
* PPP3CC group -> NFATC1/NFATC2/NFATC3 (dephosphorylation)
* TNF -> TNFRSF1A
* TNFRSF1A -> CASP8 (indirect effect)
* FASLG -> FAS
* FAS -> CASP8 (indirect effect)
* OLR1 -| BCL2 (indirect effect)
* OLR1 => BAX (indirect effect)
* BCL2 -| BAX
* CYCS/105876468 [CYC]/105883029 [CYC] -> CASP9
* CYCS/105876468 [CYC]/105883029 [CYC] --- APAF1
* CASP9 -> CASP6/105882888 [CASP6]; CASP3/105880624 [CASP3]; CASP7

## Genes
* PIK3CA (105855821): phosphatidylinositol 4,5-bisphosphate 3-kinase catalytic subunit alpha isoform isoform X1 [K00922; EC 2.7.1.153]
* PIK3CB (105862660): phosphatidylinositol 4,5-bisphosphate 3-kinase catalytic subunit beta isoform isoform X1 [K00922; EC 2.7.1.153]
* PIK3CD (105886063): phosphatidylinositol 4,5-bisphosphate 3-kinase catalytic subunit delta isoform isoform X1 [K00922; EC 2.7.1.153]
* PLCG1 (105865830): 1-phosphatidylinositol 4,5-bisphosphate phosphodiesterase gamma-1 isoform X1 [K01116; EC 3.1.4.11]
* CASP1 (105862475): caspase-1 [K01370; EC 3.4.22.36]
* 105871610: matrix metalloproteinase-1 (interstitial collagenase) [K01388; EC 3.4.24.7]
* MMP1 (105874564): interstitial collagenase [K01388; EC 3.4.24.7]
* 105874586: matrix metalloproteinase-1 (interstitial collagenase) [K01388; EC 3.4.24.7]
* 105874563: matrix metalloproteinase-3 (stromelysin 1, progelatinase) [K01394; EC 3.4.24.17]
* MMP9 (105859286): matrix metalloproteinase-9 [K01403; EC 3.4.24.35]
* APAF1 (105883940): apoptotic protease-activating factor 1 [K02084]
* BAD (105878474): bcl2-associated agonist of cell death [K02158]
* BAX (105865602): apoptosis regulator BAX isoform X2 [K02159]
* BCL2 (105876728): apoptosis regulator Bcl-2 [K02161]
* 105858210: calmodulin-alpha-like [K02183]
* CALM2 (105867016): calmodulin [K02183]
* CALM3 (105869569): calmodulin [K02183]
* 105870055: calmodulin-like [K02183]
* CALML4 (105873434): calmodulin-like protein 4 [K02183]
* CALM1 (105876291): calmodulin [K02183]
* CALML6 (105877681): LOW QUALITY PROTEIN: calmodulin-like protein 6 [K02183]
* 105880624: caspase 3 [K02187; EC 3.4.22.56]
* CASP3 (105882502): caspase-3 isoform X2 [K02187; EC 3.4.22.56]
* NFKB1 (105874819): nuclear factor NF-kappa-B p105 subunit isoform X1 [K02580]
* PIK3R2 (105855026): phosphatidylinositol 3-kinase regulatory subunit beta [K02649]
* PIK3R3 (105877483): phosphatidylinositol 3-kinase regulatory subunit gamma isoform X1 [K02649]
* PIK3R1 (105881219): phosphatidylinositol 3-kinase regulatory subunit alpha isoform X1 [K02649]
* PRKCA (105861618): protein kinase C alpha type isoform X1 [K02677; EC 2.7.11.13]
* HRAS (105874032): GTPase HRas [K02833]
* GSK3B (105879917): glycogen synthase kinase-3 beta isoform X1 [K03083; EC 2.7.11.26]
* TNF (105858137): tumor necrosis factor isoform X1 [K03156]
* TNFRSF1A (105869061): tumor necrosis factor receptor superfamily member 1A [K03158]
* CD40 (105859308): tumor necrosis factor receptor superfamily member 5 isoform X1 [K03160]
* CD40LG (105866775): CD40 ligand [K03161]
* TRAF2 (105882282): TNF receptor-associated factor 2 isoform X1 [K03173; EC 2.3.2.27]
* 105859313: TNF receptor-associated factor 3 [K03174]
* TRAF3 (105861087): TNF receptor-associated factor 3 isoform X1 [K03174]
* TRAF6 (105856828): TNF receptor-associated factor 6 isoform X1 [K03175; EC 2.3.2.27]
* EIF2S1 (105880242): LOW QUALITY PROTEIN: eukaryotic translation initiation factor 2 subunit 1 [K03237]
* 105854849: LOW QUALITY PROTEIN: heat shock cognate 71 kDa protein-like [K03283]
* 105858167: heat shock 70 kDa protein 1 [K03283]
* 105858168: heat shock 70 kDa protein 1-like [K03283]
* HSPA6 (105873559): heat shock 70 kDa protein 6 [K03283]
* HSPA8 (105885170): heat shock cognate 71 kDa protein [K03283]
* HSPD1 (105877936): 60 kDa heat shock protein, mitochondrial [K04077; EC 5.6.1.7]
* HSP90AB1 (105859524): LOW QUALITY PROTEIN: heat shock protein HSP 90-beta [K04079]
* HSP90AA1 (105861065): heat shock protein HSP 90-alpha [K04079]
* PPP3CC (105857150): serine/threonine-protein phosphatase 2B catalytic subunit gamma isoform isoform X1 [K04348; EC 3.1.3.16]
* PPP3CA (105863295): serine/threonine-protein phosphatase 2B catalytic subunit alpha isoform isoform X1 [K04348; EC 3.1.3.16]
* PPP3CB (105868798): serine/threonine-protein phosphatase 2B catalytic subunit beta isoform isoform X1 [K04348; EC 3.1.3.16]
* RAP1A (105878770): ras-related protein Rap-1A isoform X1 [K04353]
* MAPK6 (105870697): mitogen-activated protein kinase 1/3 [K04371; EC 2.7.11.24]
* MAPK3 (105871124): mitogen-activated protein kinase 3 [K04371; EC 2.7.11.24]
* MAPK1 (105877796): mitogen-activated protein kinase 1 [K04371; EC 2.7.11.24]
* ATF4 (105858535): cyclic AMP-dependent transcription factor ATF-4 [K04374]
* FOS (105858849): proto-oncogene c-Fos [K04379]
* FASLG (105871667): tumor necrosis factor ligand superfamily member 6 [K04389]
* FAS (105871657): tumor necrosis factor receptor superfamily member 6 [K04390]
* CD14 (105862649): monocyte differentiation antigen CD14 [K04391]
* RAC1 (105868254): ras-related C3 botulinum toxin substrate 1 isoform X1 [K04392]
* CDC42 (105873610): cell division control protein 42 homolog isoform X1 [K04393]
* CASP6 (105872312): caspase 6 [K04396; EC 3.4.22.59]
* 105882888: caspase 6 [K04396; EC 3.4.22.59]
* CASP7 (105875340): caspase-7 isoform X1 [K04397; EC 3.4.22.60]
* CASP8 (105856959): caspase-8 [K04398; EC 3.4.22.61]
* CASP9 (105870442): caspase-9 [K04399; EC 3.4.22.62]
* TAB1 (105858508): TGF-beta-activated kinase 1 and MAP3K7-binding protein 1 [K04403]
* TAB2 (105868645): TGF-beta-activated kinase 1 and MAP3K7-binding protein 2 [K04404]
* MAP3K5 (105857227): mitogen-activated protein kinase kinase kinase 5 isoform X1 [K04426; EC 2.7.11.25]
* MAP3K7 (105863624): mitogen-activated protein kinase kinase kinase 7 isoform X1 [K04427; EC 2.7.11.25]
* MAP2K4 (105878202): dual specificity mitogen-activated protein kinase kinase 4 isoform X1 [K04430; EC 2.7.12.2]
* MAP2K7 (105885655): dual specificity mitogen-activated protein kinase kinase 7 isoform X1 [K04431; EC 2.7.12.2]
* MAP2K3 (105856318): dual specificity mitogen-activated protein kinase kinase 3 [K04432; EC 2.7.12.2]
* MAP2K6 (105861678): dual specificity mitogen-activated protein kinase kinase 6 isoform X1 [K04433; EC 2.7.12.2]
* MAPK8 (105860097): mitogen-activated protein kinase 8 isoform X1 [K04440; EC 2.7.11.24]
* MAPK10 (105864291): mitogen-activated protein kinase 8/9/10 (c-Jun N-terminal kinase) [K04440; EC 2.7.11.24]
* MAPK9 (105865754): mitogen-activated protein kinase 9 isoform X1 [K04440; EC 2.7.11.24]
* MAPK10 (105874790): mitogen-activated protein kinase 10 isoform X1 [K04440; EC 2.7.11.24]
* MAPK13 (105861389): mitogen-activated protein kinase 13 [K04441; EC 2.7.11.24]
* MAPK14 (105861390): mitogen-activated protein kinase 14 isoform X1 [K04441; EC 2.7.11.24]
* MAPK11 (105885016): mitogen-activated protein kinase 11 isoform X1 [K04441; EC 2.7.11.24]
* MAPK12 (105885017): mitogen-activated protein kinase 12 [K04441; EC 2.7.11.24]
* NFATC1 (105884723): nuclear factor of activated T-cells, cytoplasmic 1 isoform X1 [K04446]
* JAK2 (105856276): tyrosine-protein kinase JAK2 isoform X1 [K04447; EC 2.7.10.2]
* JUN (105882585): transcription factor AP-1 [K04448]
* TP53 (105877486): cellular tumor antigen p53 [K04451]
* DDIT3 (105877984): DNA damage-inducible transcript 3 protein [K04452]
* AKT1 (105861093): RAC-alpha serine/threonine-protein kinase isoform X1 [K04456; EC 2.7.11.1]
* AKT3 (105863738): RAC-gamma serine/threonine-protein kinase isoform X1 [K04456; EC 2.7.11.1]
* AKT2 (105876768): RAC-beta serine/threonine-protein kinase isoform X1 [K04456; EC 2.7.11.1]
* 105867131: inhibitor of nuclear factor kappa-B kinase subunit alpha [K04467; EC 2.7.11.10]
* CHUK (105873508): LOW QUALITY PROTEIN: inhibitor of nuclear factor kappa-B kinase subunit alpha [K04467; EC 2.7.11.10]
* RHOA (105874961): transforming protein RhoA [K04513]
* 105881031: transforming protein RhoA-like isoform X1 [K04513]
* CAMK2B (105858406): calcium/calmodulin-dependent protein kinase type II subunit beta isoform X1 [K04515; EC 2.7.11.17]
* CAMK2G (105868864): calcium/calmodulin-dependent protein kinase type II subunit gamma isoform X1 [K04515; EC 2.7.11.17]
* CAMK2D (105879489): calcium/calmodulin-dependent protein kinase type II subunit delta isoform X2 [K04515; EC 2.7.11.17]
* CAMK2A (105885735): calcium/calmodulin-dependent protein kinase (CaM kinase) II [K04515; EC 2.7.11.17]
* IL1B (105859190): interleukin-1 beta [K04519]
* SOD2 (105868607): superoxide dismutase, Fe-Mn family [K04564; EC 1.15.1.1]
* BCL2L1 (105865947): bcl-2-like protein 1 [K04570]
* 105867140: bcl-2-like protein 1 [K04570]
* 105870495: bcl-2-like protein 1 [K04570]
* STAT3 (105859419): signal transducer and activator of transcription 3 isoform X1 [K04692]
* TNFSF10 (105855430): tumor necrosis factor ligand superfamily member 10 isoform X1 [K04721]
* 105857120: tumor necrosis factor receptor superfamily member 10A/B [K04722]
* 105857162: tumor necrosis factor receptor superfamily member 10A/B [K04722]
* 105867538: tumor necrosis factor receptor superfamily member 10A/B [K04722]
* 105872888: tumor necrosis factor receptor superfamily member 10A/B [K04722]
* 105879846: tumor necrosis factor receptor superfamily member 10A/B [K04722]
* BID (105861876): BH3-interacting domain death agonist isoform X1 [K04726]
* MYD88 (105866806): myeloid differentiation primary response protein MyD88 [K04729]
* IRAK1 (105867330): interleukin-1 receptor-associated kinase 1 isoform X1 [K04730; EC 2.7.11.1]
* IRAK4 (105861650): interleukin-1 receptor-associated kinase 4 isoform X1 [K04733; EC 2.7.11.1]
* NFKBIA (105855502): NF-kappa-B inhibitor alpha [K04734]
* RELA (105878531): transcription factor p65 isoform X1 [K04735]
* ITPR1 (105869384): LOW QUALITY PROTEIN: inositol 1,4,5-trisphosphate receptor type 1 [K04958]
* LBP (105866081): lipopolysaccharide-binding protein isoform X1 [K05399]
* LY96 (105854793): lymphocyte antigen 96 isoform X1 [K05400]
* TIRAP (105875362): toll/interleukin-1 receptor domain-containing adapter protein isoform X1 [K05403]
* IL6 (105875882): interleukin-6 [K05405]
* IL12A (105881187): interleukin-12 subunit alpha isoform X1 [K05406]
* 105881608: C-C motif chemokine 3-like [K05408]
* 105881899: C-C motif chemokine 3-like [K05408]
* 105882215: C-C motif chemokine 3-like [K05408]
* TICAM2 (105870838): TRIF-related adaptor molecule [K05409]
* 105870839: TRIF-related adaptor molecule [K05409]
* TBK1 (105880966): serine/threonine-protein kinase TBK1 isoform X1 [K05410; EC 2.7.11.10]
* IRF3 (105865644): interferon regulatory factor 3 isoform X1 [K05411]
* 105874211: interferon alpha-10-like [K05414]
* 105874212: interferon alpha-10-like [K05414]
* 105874214: interferon alpha-4-like [K05414]
* 105874217: interferon alpha-10-like [K05414]
* IFNB1 (105874210): interferon beta [K05415]
* IL12B (105871571): interleukin-12 subunit beta [K05425]
* IL18 (105862932): interleukin-18 [K05482]
* CXCL1 (105860455): growth-regulated protein homolog gamma-like [K05505]
* NFE2L2 (105883030): nuclear factor erythroid 2-related factor 2 isoform X1 [K05638]
* ABCA1 (105855724): ATP-binding cassette sub-family A member 1 isoform X1 [K05641]
* ABCG1 (105863082): ATP-binding cassette, subfamily G (WHITE), member 1 [K05679]
* SRC (105866030): proto-oncogene tyrosine-protein kinase Src isoform X1 [K05704; EC 2.7.10.2]
* PTK2 (105855154): focal adhesion kinase 1 [K05725; EC 2.7.10.2]
* VAV3 (105863975): guanine nucleotide exchange factor VAV3 isoform X2 [K05730]
* VAV1 (105869683): proto-oncogene vav isoform X1 [K05730]
* VAV2 (105880820): guanine nucleotide exchange factor VAV2 isoform X1 [K05730]
* TICAM1 (105873915): LOW QUALITY PROTEIN: TIR domain-containing adapter molecule 1 [K05842]
* LYN (105876398): tyrosine-protein kinase Lyn isoform X1 [K05854; EC 2.7.10.2]
* PLCB1 (105861219): 1-phosphatidylinositol 4,5-bisphosphate phosphodiesterase beta-1 [K05858; EC 3.1.4.11]
* PLCB2 (105872433): 1-phosphatidylinositol 4,5-bisphosphate phosphodiesterase beta-2 isoform X1 [K05858; EC 3.1.4.11]
* PLCB3 (105878468): 1-phosphatidylinositol 4,5-bisphosphate phosphodiesterase beta-3 [K05858; EC 3.1.4.11]
* PLCB4 (105880040): 1-phosphatidylinositol 4,5-bisphosphate phosphodiesterase beta-4 [K05858; EC 3.1.4.11]
* 105879342: platelet glycoprotein 4 [K06259]
* PPP3R1 (105863245): calcineurin subunit B type 1 isoform X1 [K06268]
* PPP3R2 (105873751): calcineurin subunit B type 2 [K06268]
* PDPK1 (105859676): 3-phosphoinositide-dependent protein kinase 1 isoform X1 [K06276; EC 2.7.11.1]
* ICAM1 (105885597): intercellular adhesion molecule 1 [K06490]
* SELE (105881925): E-selectin [K06494]
* SELP (105881920): P-selectin isoform X1 [K06496]
* VCAM1 (105862250): vascular cell adhesion protein 1 [K06527]
* IKBKB (105878144): inhibitor of nuclear factor kappa-B kinase subunit beta isoform X1 [K07209; EC 2.7.11.10]
* IKBKG (105867816): NF-kappa-B essential modulator isoform X1 [K07210]
* IKBKE (105868963): inhibitor of nuclear factor kappa-B kinase subunit epsilon isoform X1 [K07211; EC 2.7.11.10]
* CYP1A1 (105854864): cytochrome P450 family 1 subfamily A1 [K07408; EC 1.14.14.1]
* CYP2J90P (105882596): LOW QUALITY PROTEIN: cytochrome P450 2J2-like [K07418; EC 1.14.14.1, 1.14.14.73, 1.14.14.74, 1.14.14.75]
* KRAS (105857286): GTPase KRas isoform X1 [K07827]
* NRAS (105878710): GTPase NRas [K07828]
* RAP1B (105880992): ras-related protein Rap-1b [K07836]
* NOX1 (105872951): NADPH oxidase 1 isoform X1 [K08008]
* CYBA (105855896): cytochrome b-245 light chain [K08009]
* NCF2 (105855168): neutrophil cytosol factor 2 [K08010]
* NCF1 (105858822): neutrophil cytosol factor 1 [K08011]
* NCF4 (105883726): neutrophil cytosol factor 4 isoform X1 [K08012]
* RXRA (105880812): retinoic acid receptor RXR-alpha isoform X1 [K08524]
* RXRB (105885999): retinoic acid receptor RXR-beta isoform X1 [K08525]
* RXRG (105860510): retinoic acid receptor RXR-gamma isoform X1 [K08526]
* PPARG (105882670): peroxisome proliferator-activated receptor gamma isoform X2 [K08530]
* CYCS (105875906): cytochrome c [K08738]
* 105876468: cytochrome c [K08738]
* 105883029: cytochrome c [K08738]
* APOA1 (105876085): apolipoprotein A-I [K08757]
* APOA4 (105876086): apolipoprotein A-IV [K08760]
* OLR1 (105866308): oxidized low-density lipoprotein receptor 1 [K08763]
* ERN1 (105861700): serine/threonine-protein kinase/endoribonuclease IRE1 isoform X1 [K08852; EC 2.7.11.1, 3.1.26.-]
* EIF2AK3 (105876638): eukaryotic translation initiation factor 2-alpha kinase 3 [K08860; EC 2.7.11.1]
* XBP1 (105870895): LOW QUALITY PROTEIN: X-box-binding protein 1 [K09027]
* ATF6 (105873568): cyclic AMP-dependent transcription factor ATF-6 alpha [K09054]
* POU2F2 (105867999): POU domain transcription factor, class 2 [K09364]
* POU2F3 (105876099): POU domain transcription factor, class 2 [K09364]
* POU2F1 (105881891): POU domain transcription factor, class 2 [K09364]
* IRF7 (105874038): interferon regulatory factor 7 isoform X1 [K09447]
* HSP90B1 (105875581): endoplasmin [K09487]
* HSPA4 (105869968): heat shock 70 kDa protein 4 [K09489]
* HSPA5 (105875192): 78 kDa glucose-regulated protein [K09490; EC 5.6.1.10]
* CXCL8 (105860250): interleukin-8 [K10030]
* TLR2 (105881794): toll-like receptor 2 [K10159]
* TLR4 (105873668): toll-like receptor 4 isoform X1 [K10160]
* TLR6 (105865427): toll-like receptor 6 [K10169]
* MIB1 (105860975): E3 ubiquitin-protein ligase mind-bomb [K10645; EC 2.3.2.27]
* MIB2 (105877655): E3 ubiquitin-protein ligase mind-bomb [K10645; EC 2.3.2.27]
* ERO1A (105867670): ERO1-like protein alpha [K10950; EC 1.8.4.-]
* ARHGEF1 (105867983): rho guanine nucleotide exchange factor 1 isoform X1 [K12330]
* LDLR (105885441): LOW QUALITY PROTEIN: low-density lipoprotein receptor [K12473]
* CCL5 (105882275): C-C motif chemokine 5 [K12499]
* TANK (105855035): TRAF family member-associated NF-kappa-B activator isoform X1 [K12650]
* 105871038: apoptosis-associated speck-like protein containing a CARD [K12799]
* NLRP3 (105864247): NACHT, LRR and PYD domains-containing protein 3 isoform X1 [K12800]
* NOS3 (105883168): nitric oxide synthase, endothelial isoform X1 [K13242; EC 1.14.13.39]
* APOB (105869434): apolipoprotein B-100 [K14462]
* 105859340: C-C motif chemokine 2-like [K14624]
* NFATC2 (105872262): nuclear factor of activated T-cells, cytoplasmic 2 isoform X1 [K17332]
* NFATC3 (105858914): nuclear factor of activated T-cells, cytoplasmic 3 isoform X1 [K17333]
* ROCK2 (105880217): rho-associated protein kinase 2 isoform X1 [K17388; EC 2.7.11.39]
* CYP2B65 (105869127): cytochrome P450 family 2 subfamily B6 [K17709; EC 1.14.14.-]
* CYP2B6 (105869130): cytochrome P450 family 2 subfamily B6 [K17709; EC 1.14.14.-]
* CYP2B68P (105869132): cytochrome P450 family 2 subfamily B6 [K17709; EC 1.14.14.-]
* AGER (105858148): advanced glycosylation end product-specific receptor isoform X1 [K19722]
* VLDLR (105855991): very low-density lipoprotein receptor isoform X1 [K20053]
* CYBB (105855598): cytochrome b-245 heavy chain [K21421; EC 1.-.-.-]
* HSPA2 (105878337): heat shock-related 70 kDa protein 2 [K26598]

The pathway described above: Lipid and atherosclerosis - Microcebus murinus (gray mouse lemur)
KEGG pathway mmur05417
Class: Human Diseases > Cardiovascular disease
